Organism: Chenopodium quinoa
Source: MapMan bin assignment (PLAZA 5.0)

Genes assigned to this bin (4):
- AUR62008185
- AUR62028765
- AUR62035397
- LOC110685472 (LRR receptor-like serine/threonine-protein kinase GSO1)

MapMan bin: Phytohormone action > signalling peptides > NCRP (non-cysteine-rich-peptide) category > CIF-peptide activity > CIF/TWS1-peptide receptor (GSO)
Identifier: 11.10.1.4.3
Parent bin: Phytohormone action > signalling peptides > NCRP (non-cysteine-rich-peptide) category > CIF-peptide activity
